Organism: Sulfitobacter guttiformis. Proteins placed by automatic annotation (unreviewed entries).

Sub-pathway: alpha-ribazole from 5,6-dimethylbenzimidazole
Step 1 of 2: nicotinate-nucleotide--dimethylbenzimidazole phosphoribosyltransferase (EC 2.4.2.21). Genes: cobT (C8N30_0363, A0A420DNJ3)
  5,6-dimethylbenzimidazole + nicotinate beta-D-ribonucleotide = alpha-ribazole 5'-phosphate + nicotinate + H(+) [RHEA:11196]

Pathway: alpha-ribazole biosynthesis (nucleoside biosynthesis) in Sulfitobacter guttiformis.
